Pectin degradation in Maribellus comscasis

Class: Glycan metabolism. Proteins placed by automatic annotation (unreviewed entries).

Sub-pathway: 2-dehydro-3-deoxy-D-gluconate from pectin
Step 4 of 5: 5-dehydro-4-deoxy-D-glucuronate isomerase (EC 5.3.1.17). Genes: kduI (GM418_03225, A0A6I6JNQ4)
  5-dehydro-4-deoxy-D-glucuronate = 3-deoxy-D-glycero-2,5-hexodiulosonate [RHEA:23896]
